MapMan bin: RNA biosynthesis > organelle machinery > RNA polymerase activities > plastid-encoded RNA polymerase (PEP) complex > core components > core component RpoC2
Species: Acer truncatum
Database: MapMan bin assignment (PLAZA 5.0)
Identifier: 15.6.1.2.1.4
Parent bin: RNA biosynthesis > organelle machinery > RNA polymerase activities > plastid-encoded RNA polymerase (PEP) complex > core components

Genes assigned to this bin (1):
- Atru.chr2.3403
